Organism: Saccharopolyspora elongata. Proteins placed by automatic annotation (unreviewed entries).

Sub-pathway: 7,8-diaminononanoate from 8-amino-7-oxononanoate (SAM route)
Step 1 of 1: adenosylmethionine--8-amino-7-oxononanoate transaminase (EC 2.6.1.62). Genes: bioA (E1288_18145, A0A4R4YYQ4)
  (8S)-8-amino-7-oxononanoate + S-adenosyl-L-methionine = S-adenosyl-4-methylsulfanyl-2-oxobutanoate + (7R,8S)-7,8-diammoniononanoate [RHEA:16861]

Sub-pathway: biotin from 7,8-diaminononanoate
Step 1 of 2: dethiobiotin synthase (EC 6.3.3.3). Genes: bioD (E1288_18135, A0A4R4YXB6)
  (7R,8S)-7,8-diammoniononanoate + CO2 + ATP = (4R,5S)-dethiobiotin + ADP + phosphate + 3 H(+) [RHEA:15805]
Step 2 of 2: biotin synthase (EC 2.8.1.6). Genes: bioB (E1288_18150, A0A4R4YXB7)
  (4R,5S)-dethiobiotin + (sulfur carrier)-SH + 2 reduced [2Fe-2S]-[ferredoxin] + 2 S-adenosyl-L-methionine = (sulfur carrier)-H + biotin + 2 5'-deoxyadenosine + 2 L-methionine + 2 oxidized [2Fe-2S]-[ferredoxin] [RHEA:22060]

Pathway: biotin biosynthesis (cofactor biosynthesis) in Saccharopolyspora elongata.
